Amino acid metabolism > biosynthesis > aspartate family > aspartate-derived amino acids > methionine > salvage pathway
Brassica rapa, MapMan bin assignment (PLAZA 5.0)

Identifier: 4.1.2.2.6.4
Parent bin: Amino acid metabolism > biosynthesis > aspartate family > aspartate-derived amino acids > methionine
Child terms with annotated genes: Amino acid metabolism > biosynthesis > aspartate family > aspartate-derived amino acids > methionine > salvage pathway > methylthioadenosine nucleosidase (MTN) (2); Amino acid metabolism > biosynthesis > aspartate family > aspartate-derived amino acids > methionine > salvage pathway > methylthioribose kinase (MTK) (1); Amino acid metabolism > biosynthesis > aspartate family > aspartate-derived amino acids > methionine > salvage pathway > methylthioribose-1-phosphate isomerase (MTI) (1); Amino acid metabolism > biosynthesis > aspartate family > aspartate-derived amino acids > methionine > salvage pathway > trifunctional methylthioribulose-1-phosphate dehydratase/enolase/phosphatase (DEP) (2); Amino acid metabolism > biosynthesis > aspartate family > aspartate-derived amino acids > methionine > salvage pathway > acireductone dioxygenase (ARD) (3)

Amino acid metabolism > biosynthesis > aspartate family > aspartate-derived amino acids > methionine > salvage pathway > methylthioadenosine nucleosidase (MTN) (2):
BraA08t33620Z, BraA08t34357Z

Amino acid metabolism > biosynthesis > aspartate family > aspartate-derived amino acids > methionine > salvage pathway > methylthioribose kinase (MTK) (1):
- BraA06t23583Z

Amino acid metabolism > biosynthesis > aspartate family > aspartate-derived amino acids > methionine > salvage pathway > methylthioribose-1-phosphate isomerase (MTI) (1):
- BraA07t28433Z

Amino acid metabolism > biosynthesis > aspartate family > aspartate-derived amino acids > methionine > salvage pathway > trifunctional methylthioribulose-1-phosphate dehydratase/enolase/phosphatase (DEP) (2):
BraA02t06142Z BraA10t43217Z

Amino acid metabolism > biosynthesis > aspartate family > aspartate-derived amino acids > methionine > salvage pathway > acireductone dioxygenase (ARD) (3):
BraA09t37664Z, BraA02t07840Z, BraA01t02210Z
